One carbon pool by folate - Oricola thermophila
KEGG pathway orm00670
Organism: Oricola thermophila (Prokaryotes > Bacteria > Alphaproteobacteria > Oricola)
Derived from the reference map by orthology, which does not show that the pathway is active here.
Class: Metabolism > Metabolism of cofactors and vitamins

C1-unit interconversion, prokaryotes (module M00140, complete in this genome)
Step 1: Tetrahydrofolate <=> 5,10-Methylenetetrahydrofolate. 5,10-Methylenetetrahydrofolate + Glycine + H2O <=> Tetrahydrofolate + L-Serine (R00945, EC 2.1.2.1). Catalysed by glycine hydroxymethyltransferase: HTY61_07690.
Step 2: 5,10-Methylenetetrahydrofolate <=> 5,10-Methenyltetrahydrofolate. 5,10-Methylenetetrahydrofolate + NADP+ <=> 5,10-Methenyltetrahydrofolate + NADPH (R01220, EC 1.5.1.5). Catalysed by methylenetetrahydrofolate dehydrogenase (NADP+) / methenyltetrahydrofolate cyclohydrolase: folD (HTY61_12975).
Step 3: 5,10-Methenyltetrahydrofolate <=> 10-Formyltetrahydrofolate. 5,10-Methenyltetrahydrofolate + H2O <=> 10-Formyltetrahydrofolate + H+ (R01655, EC 3.5.4.9). Catalysed by methylenetetrahydrofolate dehydrogenase (NADP+) / methenyltetrahydrofolate cyclohydrolase: folD.
Step 4: 10-Formyltetrahydrofolate <=> Tetrahydrofolate. Tetrahydrofolate + Formate + ATP <=> ADP + Orthophosphate + 10-Formyltetrahydrofolate (R00943, EC 6.3.4.3). Catalysed by formate--tetrahydrofolate ligase: HTY61_00610.

Methionine degradation (module M00035, partly present)
Step 1: L-Methionine => S-Adenosyl-L-methionine. Orthophosphate + Diphosphate + S-Adenosyl-L-methionine <=> ATP + L-Methionine + H2O (R00177, EC 2.5.1.6). Catalysed by S-adenosylmethionine synthetase: HTY61_14300.
Step 2: S-Adenosyl-L-methionine => S-Adenosyl-L-homocysteine. S-Adenosyl-L-methionine + DNA cytosine <=> S-Adenosyl-L-homocysteine + 5-Methylcytosine in DNA (R04858, EC 2.1.1.37). Catalysed by DNA (cytosine-5)-methyltransferase 1: dcm (HTY61_04875), HTY61_17155, HTY61_18340.
Step 3: S-Adenosyl-L-homocysteine => L-Homocysteine. S-Adenosyl-L-homocysteine + H2O <=> Adenosine + L-Homocysteine (R00192, EC 3.13.2.1). Catalysed by adenosylhomocysteinase: HTY61_15750.
Step 4: L-Serine + L-Homocysteine => L-Cystathionine. Reaction R01290. No gene is listed for this step.

Further reactions
* N,N-Dimethylglycine => Sarcosine. N,N-Dimethylglycine + Tetrahydrofolate + Electron-transferring flavoprotein <=> Sarcosine + 5,10-Methylenetetrahydrofolate + Reduced electron-transferring flavoprotein (R01565, EC 1.5.8.4). Catalysed by dimethylglycine dehydrogenase: HTY61_02185.
* Betaine aldehyde => Betaine. Betaine aldehyde + NAD+ + H2O <=> Betaine + NADH + 2 H+ (R02565, EC 1.2.1.8). Catalysed by betaine-aldehyde dehydrogenase: betB (HTY61_03550), HTY61_15000.
* Betaine aldehyde => Betaine. Betaine aldehyde + NADP+ + H2O <=> Betaine + NADPH + 2 H+ (R02566, EC 1.2.1.8). Catalysed by betaine-aldehyde dehydrogenase: betB, HTY61_15000.
* 5-Methyltetrahydrofolate <=> Tetrahydrofolate. 5-Methyltetrahydrofolate + L-Homocysteine <=> Tetrahydrofolate + L-Methionine (R00946, EC 2.1.1.13). Catalysed by 5-methyltetrahydrofolate--homocysteine methyltransferase: HTY61_02120, bmt (HTY61_02315).
* Tetrahydrofolate <=> 5,10-Methylenetetrahydrofolate. [Protein]-S8-aminomethyldihydrolipoyllysine + Tetrahydrofolate <=> Dihydrolipoylprotein + 5,10-Methylenetetrahydrofolate + Ammonia (R04125, EC 2.1.2.10). Catalysed by glycine cleavage system T protein (aminomethyltransferase): gcvT (HTY61_08545).
* 5,10-Methylenetetrahydrofolate <=> Dihydrofolate. dUMP + 5,10-Methylenetetrahydrofolate <=> Dihydrofolate + dTMP (R02101, EC 2.1.1.45). Catalysed by thymidylate synthase: HTY61_01630.
* Dihydrofolate <=> Tetrahydrofolate. Tetrahydrofolate + NAD+ <=> Dihydrofolate + NADH + H+ (R00936, EC 1.5.1.3). Catalysed by dihydrofolate reductase: HTY61_01655.
* Dihydrofolate <=> Tetrahydrofolate. Tetrahydrofolate + NADP+ <=> Dihydrofolate + NADPH + H+ (R00939, EC 1.5.1.3). Catalysed by dihydrofolate reductase: HTY61_01655.
* 5,10-Methylenetetrahydrofolate => 5-Methyltetrahydrofolate. 5-Methyltetrahydrofolate + NAD+ <=> 5,10-Methylenetetrahydrofolate + NADH + H+ (R07168, EC 1.5.1.54). Catalysed by methylenetetrahydrofolate reductase (NADH): HTY61_01860, HTY61_02125, metF (HTY61_07905).
* 5,10-Methenyltetrahydrofolate => Folinic acid. Folinic acid <=> 5,10-Methenyltetrahydrofolate + H2O (R02300, EC 2.1.2.10). Catalysed by glycine cleavage system T protein (aminomethyltransferase): gcvT.
* Folinic acid => 5,10-Methenyltetrahydrofolate. ATP + Folinic acid + H+ <=> ADP + Orthophosphate + 5,10-Methenyltetrahydrofolate (R02301, EC 6.3.3.2). Catalysed by 5-formyltetrahydrofolate cyclo-ligase: HTY61_01640, HTY61_14040, HTY61_19285.
* 5,10-Methenyltetrahydrofolate => Tetrahydrofolate. 5'-Phosphoribosylglycinamide + 5,10-Methenyltetrahydrofolate + H2O <=> 5'-Phosphoribosyl-N-formylglycinamide + Tetrahydrofolate (R04326, EC 2.1.2.2). Catalysed by phosphoribosylglycinamide formyltransferase 1: HTY61_07985.
* 10-Formyltetrahydrofolate => Tetrahydrofolate. 10-Formyltetrahydrofolate + H2O <=> Formate + Tetrahydrofolate (R00944, EC 3.5.1.10). Catalysed by formyltetrahydrofolate deformylase: purU (HTY61_03535).
* 10-Formyltetrahydrofolate <=> Tetrahydrofolate. 10-Formyltetrahydrofolate + 5'-Phosphoribosylglycinamide <=> Tetrahydrofolate + 5'-Phosphoribosyl-N-formylglycinamide (R04325, EC 2.1.2.2). Catalysed by phosphoribosylglycinamide formyltransferase 1: HTY61_07985.
* 10-Formyltetrahydrofolate <=> Tetrahydrofolate. 10-Formyltetrahydrofolate + 1-(5'-Phosphoribosyl)-5-amino-4-imidazolecarboxamide <=> Tetrahydrofolate + 1-(5'-Phosphoribosyl)-5-formamido-4-imidazolecarboxamide (R04560, EC 2.1.2.3). Catalysed by phosphoribosylaminoimidazolecarboxamide formyltransferase / IMP cyclohydrolase: purH (HTY61_17405).
* Folate => Tetrahydrofolate. Tetrahydrofolate + 2 NAD+ <=> Folate + 2 NADH + 2 H+ (R00937, EC 1.5.1.3). Catalysed by dihydrofolate reductase: HTY61_01655.
* Folate => Tetrahydrofolate. Tetrahydrofolate + 2 NADP+ <=> Folate + 2 NADPH + 2 H+ (R00940, EC 1.5.1.3). Catalysed by dihydrofolate reductase: HTY61_01655.
* Folate <=> Dihydrofolate. Dihydrofolate + NAD+ <=> Folate + NADH + H+ (R02235, EC 1.5.1.3). Catalysed by dihydrofolate reductase: HTY61_01655.
* Folate <=> Dihydrofolate. Dihydrofolate + NADP+ <=> Folate + NADPH + H+ (R02236, EC 1.5.1.3). Catalysed by dihydrofolate reductase: HTY61_01655.

Other genes on the map
* gcvP (HTY61_08555): aminomethyl-transferring glycine dehydrogenase [K00281; EC 1.4.4.2]
* lpdA (HTY61_06800): dihydrolipoyl dehydrogenase [K00382; EC 1.8.1.4]
* HTY61_16600: dihydrolipoyl dehydrogenase [K00382; EC 1.8.1.4]
* gcvH (HTY61_08550): glycine cleavage system protein GcvH [K02437]

Modules complete in this genome
* C1-unit interconversion, prokaryotes (M00140)
* Glycine cleavage system (M00621)
